A KEGG organism pathway
Organism: Actinomyces gaoshouyii (Prokaryotes > Bacteria > Actinomycetota > Actinomyces)
Projected from a reference pathway through KEGG orthologs, so not all of it need apply to this organism.

## Reaction sequence 1
1) L-Glutamate => N-Acetyl-L-glutamate. Acetyl-CoA + L-Glutamate <=> CoA + N-Acetyl-L-glutamate (R00259, EC 2.3.1.1). Catalysed by amino-acid N-acetyltransferase: B6G06_01730; glutamate N-acetyltransferase / amino-acid N-acetyltransferase: B6G06_03570.
2) N-Acetyl-L-glutamate => N-Acetyl-L-glutamate 5-phosphate. ATP + N-Acetyl-L-glutamate <=> ADP + N-Acetyl-L-glutamate 5-phosphate (R02649, EC 2.7.2.8). Catalysed by acetylglutamate kinase: B6G06_03575.
3) N-Acetyl-L-glutamate 5-phosphate => N-Acetyl-L-glutamate 5-semialdehyde. N-Acetyl-L-glutamate 5-semialdehyde + Orthophosphate + NADP+ <=> N-Acetyl-L-glutamate 5-phosphate + NADPH + H+ (R03443, EC 1.2.1.38). Catalysed by N-acetyl-gamma-glutamyl-phosphate reductase: B6G06_03565.
4) N-Acetyl-L-glutamate 5-semialdehyde => N-Acetylornithine. N-Acetylornithine + 2-Oxoglutarate <=> N-Acetyl-L-glutamate 5-semialdehyde + L-Glutamate (R02283, EC 2.6.1.11). Catalysed by acetylornithine/N-succinyldiaminopimelate aminotransferase: argD (B6G06_03580).
5) N-Acetylornithine <=> L-Ornithine. N-Acetylornithine + L-Glutamate <=> L-Ornithine + N-Acetyl-L-glutamate (R02282, EC 2.3.1.35). Catalysed by glutamate N-acetyltransferase / amino-acid N-acetyltransferase: B6G06_03570.

## Reaction sequence 2
1) Carbamoyl phosphate + L-Ornithine => L-Citrulline. Carbamoyl phosphate + L-Ornithine <=> Orthophosphate + L-Citrulline (R01398, EC 2.1.3.3). Catalysed by ornithine carbamoyltransferase: B6G06_08780.
2) L-Citrulline + L-Aspartate => N-(L-Arginino)succinate. ATP + L-Citrulline + L-Aspartate <=> AMP + Diphosphate + N-(L-Arginino)succinate (R01954, EC 6.3.4.5). Catalysed by argininosuccinate synthase: B6G06_03590.
3) N-(L-Arginino)succinate => L-Arginine + Fumarate. N-(L-Arginino)succinate <=> Fumarate + L-Arginine (R01086, EC 4.3.2.1). Catalysed by argininosuccinate lyase: B6G06_03600.

## Reaction sequence 3 (genes listed for only part of it)
1) Ammonia => L-Glutamine. ATP + L-Glutamate + Ammonia <=> ADP + Orthophosphate + L-Glutamine (R00253, EC 6.3.1.2). Catalysed by glutamine synthetase: B6G06_03920, B6G06_03950.
2) L-Glutamine => Carbamoyl phosphate. 2 ATP + L-Glutamine + HCO3- + H2O <=> 2 ADP + Orthophosphate + L-Glutamate + Carbamoyl phosphate (R00575, EC 6.3.5.5). Catalysed by carbamoyl-phosphate synthase large subunit: carB (B6G06_04325); carbamoyl-phosphate synthase small subunit: B6G06_04320.
3) Carbamoyl phosphate => L-Citrulline. Reaction R01398 (B6G06_08780), as in step 1 of reaction sequence 2.
4) L-Citrulline => N-(L-Arginino)succinate. Reaction R01954 (B6G06_03590), as in step 2 of reaction sequence 2.
5) N-(L-Arginino)succinate => L-Arginine. Reaction R01086 (B6G06_03600), as in step 3 of reaction sequence 2.
6) L-Arginine => CO2 + Ammonia. Reaction R13308. No gene is listed for this step.

## Further reactions
- Ammonia <=> Carbamoyl phosphate. ATP + Ammonia + HCO3- <=> ADP + Carbamoyl phosphate + H2O (R00150, EC 2.7.2.2). Catalysed by carbamate kinase: B6G06_08785.
- L-Glutamate <=> Ammonia. L-Glutamate + NADP+ + H2O <=> 2-Oxoglutarate + Ammonia + NADPH + H+ (R00248, EC 1.4.1.4). Catalysed by glutamate dehydrogenase (NADP+): B6G06_08370.
- L-Arginine <=> L-Citrulline. L-Arginine + H2O <=> L-Citrulline + Ammonia (R00552, EC 3.5.3.6). Catalysed by arginine deiminase: B6G06_08060, B6G06_08775.
- L-Glutamine => Ammonia. L-Glutamine + H2O <=> L-Glutamate + Ammonia (R00256, EC 3.5.1.2, 6.3.5.5). Catalysed by carbamoyl-phosphate synthase large subunit: carB; carbamoyl-phosphate synthase small subunit: B6G06_04320; phosphoribosylformylglycinamidine synthase subunit PurQ / glutaminase: B6G06_08390.
- Urea => Ammonia + HCO3-. Urea + 2 H2O <=> HCO3- + 2 Ammonia (R13420, EC 3.5.1.5). Catalysed by urease subunit alpha: B6G06_06620; urease subunit beta: B6G06_06615; urease subunit gamma: B6G06_06610.
- 2-Oxoglutarate => L-Glutamate. L-Aspartate + 2-Oxoglutarate <=> Oxaloacetate + L-Glutamate (R00355, EC 2.6.1.1). Catalysed by aspartate aminotransferase: B6G06_01870.

The pathway described above: Arginine biosynthesis - Actinomyces gaoshouyii
KEGG pathway actp00220
Class: Metabolism > Amino acid metabolism

## Modules complete in this genome
- Ornithine biosynthesis, glutamate => ornithine (M00028)
- Arginine biosynthesis, ornithine => arginine (M00844)
